Organism: Oricola thermophila. Proteins placed by automatic annotation (unreviewed entries).

Sub-pathway: 2-hydroxy-3-oxobutyl phosphate from D-ribulose 5-phosphate
Step 1 of 1: 3,4-dihydroxy-2-butanone-4-phosphate synthase (EC 4.1.99.12). Genes: ribB (HTY61_10760, A0A6N1VGV4)
  D-ribulose 5-phosphate = (2S)-2-hydroxy-3-oxobutyl phosphate + formate + H(+) [RHEA:18457]

Sub-pathway: 5-amino-6-(D-ribitylamino)uracil from GTP
Step 2 of 4: diaminohydroxyphosphoribosylaminopyrimidine deaminase (EC 3.5.4.26); 5-amino-6-(5-phosphoribosylamino)uracil reductase (EC 1.1.1.193). Genes: ribD (HTY61_07680, A0A6N1VBF0)
  2,5-diamino-6-hydroxy-4-(5-phosphoribosylamino)-pyrimidine + H2O + H(+) = 5-amino-6-(5-phospho-D-ribosylamino)uracil + NH4(+) [RHEA:21868]
  5-amino-6-(5-phospho-D-ribitylamino)uracil + NADP(+) = 5-amino-6-(5-phospho-D-ribosylamino)uracil + NADPH + H(+) [RHEA:17845]

Sub-pathway: riboflavin from 2-hydroxy-3-oxobutyl phosphate and 5-amino-6-(D-ribitylamino)uracil
Step 1 of 2: 6,7-dimethyl-8-ribityllumazine synthase (EC 2.5.1.78). Genes: ribH (HTY61_11540, A0A6N1VEC3), ribH (HTY61_07670, A0A6N1VGP6)
  (2S)-2-hydroxy-3-oxobutyl phosphate + 5-amino-6-(D-ribitylamino)uracil = 6,7-dimethyl-8-(1-D-ribityl)lumazine + phosphate + 2 H2O + H(+) [RHEA:26152]

Pathway: riboflavin biosynthesis (cofactor biosynthesis) in Oricola thermophila.
